A KEGG organism pathway
Organism: Vreelandella olivaria (Prokaryotes > Bacteria > other Gammaproteobacteria > Vreelandella)
Derived from the reference map by orthology, which does not show that the pathway is active here.

Reaction sequence 1:
1. Hydroxyproline <=> cis-4-Hydroxy-D-proline (R03296, EC 5.1.1.8). Catalysed by 4-hydroxyproline epimerase: HORIV_50650.
2. cis-4-Hydroxy-D-proline => 1-Pyrroline-4-hydroxy-2-carboxylate. cis-4-Hydroxy-D-proline + Acceptor <=> 1-Pyrroline-4-hydroxy-2-carboxylate + Reduced acceptor (R11428, EC 1.5.99.-). Catalysed by D-hydroxyproline dehydrogenase: HORIV_50670.
3. 1-Pyrroline-4-hydroxy-2-carboxylate => 2,5-Dioxopentanoate. 1-Pyrroline-4-hydroxy-2-carboxylate + H2O <=> 2,5-Dioxopentanoate + Ammonia (R02280, EC 3.5.4.22). Catalysed by 1-pyrroline-4-hydroxy-2-carboxylate deaminase: dapA_1 (HORIV_50660).
4. 2,5-Dioxopentanoate => 2-Oxoglutarate. 2,5-Dioxopentanoate + NADP+ + H2O <=> 2-Oxoglutarate + NADPH + H+ (R00264, EC 1.2.1.26). Catalysed by 2,5-dioxopentanoate dehydrogenase: HORIV_59350, HORIV_15330.

Further reactions:
- L-Arginine <=> D-Arginine (R00567, EC 5.1.1.10). Catalysed by amino-acid racemase: HORIV_18020.
- L-Alanine <=> D-Alanine (R00401, EC 5.1.1.1). Catalysed by alanine racemase: HORIV_51770.
- D-Alanine => D-Alanyl-D-alanine. ATP + 2 D-Alanine <=> ADP + Orthophosphate + D-Alanyl-D-alanine (R01150, EC 6.3.2.4). Catalysed by D-alanine-D-alanine ligase: HORIV_26680.
- L-Glutamine <=> D-Glutamine (R00579, EC 5.1.1.10). Catalysed by amino-acid racemase: HORIV_18020.
- D-Glutamine => D-Glutamate. D-Glutamine + H2O <=> D-Glutamate + Ammonia (R01579, EC 3.5.1.2). Catalysed by glutaminase: glsA (HORIV_39940).
- D-Glutamate => UDP-N-acetylmuramoyl-L-alanyl-D-glutamate. ATP + UDP-N-acetylmuramoyl-L-alanine + D-Glutamate <=> ADP + Orthophosphate + UDP-N-acetylmuramoyl-L-alanyl-D-glutamate (R02783, EC 6.3.2.9). Catalysed by UDP-N-acetylmuramoylalanine--D-glutamate ligase: HORIV_26620.
- L-Glutamate <=> D-Glutamate (R00260, EC 5.1.1.3). Catalysed by glutamate racemase: murI (HORIV_19800).
- L-Serine <=> D-Serine (R00589, EC 5.1.1.10). Catalysed by amino-acid racemase: HORIV_18020.
- L-Ornithine <=> D-Ornithine (R00672, EC 5.1.1.10). Catalysed by amino-acid racemase: HORIV_18020.
- L-Cysteine <=> D-Cysteine (R00903, EC 5.1.1.10). Catalysed by amino-acid racemase: HORIV_18020.
- LL-2,6-Diaminoheptanedioate <=> meso-2,6-Diaminoheptanedioate (R02735, EC 5.1.1.7). Catalysed by diaminopimelate epimerase: HORIV_69910.
- meso-2,6-Diaminoheptanedioate => L-Lysine. meso-2,6-Diaminoheptanedioate <=> L-Lysine + CO2 (R00451, EC 4.1.1.20). Catalysed by diaminopimelate decarboxylase: HORIV_69920.
- L-Lysine <=> D-Lysine (R00460, EC 5.1.1.10). Catalysed by amino-acid racemase: HORIV_18020.

The pathway described above: D-Amino acid metabolism - Vreelandella olivaria
KEGG pathway hol00470
Class: Metabolism > Metabolism of other amino acids

Modules complete in this genome:
- Hydroxyproline degradation, trans-4-hydroxy-L-proline => 2-oxoglutarate (M00948)
